# Lipoic acid metabolism - Agrobacterium arsenijevicii
KEGG pathway aars00785
Organism: Agrobacterium arsenijevicii (Prokaryotes > Bacteria > Alphaproteobacteria > Agrobacterium)
The steps and any description are KEGG's general ones. This genome's genes are matched to them by orthology.
Only part of this genome's gene assignments is listed here.
Class: Metabolism > Metabolism of cofactors and vitamins

[Glycine cleavage system (module M00621, partly present)]
(1) Glycine + Lipoylprotein => [Protein]-S8-aminomethyldihydrolipoyllysine + CO2. Reaction R03425.
(2) [Protein]-S8-aminomethyldihydrolipoyllysine + Tetrahydrofolate <=> Dihydrolipoylprotein + 5,10-Methylenetetrahydrofolate + Ammonia (R04125, EC 2.1.2.10). Catalysed by glycine cleavage system T protein (aminomethyltransferase): gcvT (AB1J11_005265).
(3) Dihydrolipoylprotein <=> Lipoylprotein. Dihydrolipoylprotein + NAD+ <=> Lipoylprotein + NADH + H+ (R03815, EC 1.8.1.4). Catalysed by dihydrolipoyl dehydrogenase: lpdA (AB1J11_005105), lpdA (AB1J11_011575), lpdA (AB1J11_026445).
(4) From the substrate of step 2: Glycine + Tetrahydrofolate => Ammonia + 5,10-Methylenetetrahydrofolate. Glycine + Tetrahydrofolate + NAD+ <=> 5,10-Methylenetetrahydrofolate + Ammonia + CO2 + NADH + H+ (R01221, EC 1.4.1.27). Catalysed by dihydrolipoyl dehydrogenase: lpdA; glycine cleavage system T protein (aminomethyltransferase): gcvT.

[Further reactions]
  Enzyme N6-(dihydrolipoyl)lysine <=> Enzyme N6-(lipoyl)lysine. Enzyme N6-(dihydrolipoyl)lysine + NAD+ <=> Enzyme N6-(lipoyl)lysine + NADH + H+ (R07618, EC 1.8.1.4). Catalysed by dihydrolipoyl dehydrogenase: lpdA.
  [Dihydrolipoyllysine-residue succinyltransferase] S-glutaryldihydrolipoyllysine => Enzyme N6-(dihydrolipoyl)lysine + Glutaryl-CoA. Glutaryl-CoA + Enzyme N6-(dihydrolipoyl)lysine <=> CoA + [Dihydrolipoyllysine-residue succinyltransferase] S-glutaryldihydrolipoyllysine (R02571, EC 2.3.1.61). Catalysed by 2-oxoglutarate dehydrogenase E2 component (dihydrolipoamide succinyltransferase): odhB (AB1J11_011590).
  [Dihydrolipoyllysine-residue succinyltransferase] S-succinyldihydrolipoyllysine => Succinyl-CoA + Enzyme N6-(dihydrolipoyl)lysine. Succinyl-CoA + Enzyme N6-(dihydrolipoyl)lysine <=> CoA + [Dihydrolipoyllysine-residue succinyltransferase] S-succinyldihydrolipoyllysine (R02570, EC 2.3.1.61). Catalysed by 2-oxoglutarate dehydrogenase E2 component (dihydrolipoamide succinyltransferase): odhB.
